Oxidative phosphorylation in Octadecabacter temperatus

Class: Energy metabolism. Proteins placed by automatic annotation (unreviewed entries).

Member: cytochrome-c oxidase (EC 7.1.1.9). Genes: OSB_03960 (A0A0K0Y202), ctaDII (OSB_21930, A0A0K0Y743)
  4 Fe(II)-[cytochrome c] + O2 + 8 H(+)(in) = 4 Fe(III)-[cytochrome c] + 2 H2O + 4 H(+)(out) [RHEA:11436]
Other members. Genes: ccoP (OSB_03990, A0A0K0Y203)
